# Butanoate metabolism - Bartonella machadoae
KEGG pathway bmac00650
Organism: Bartonella machadoae (Prokaryotes > Bacteria > Alphaproteobacteria > Bartonella)
Projected from a reference pathway through KEGG orthologs, so not all of it need apply to this organism.
Class: Metabolism > Carbohydrate metabolism

## Reactions
  Succinate <=> Fumarate. Quinone + Succinate <=> Hydroquinone + Fumarate (R02164, EC 1.3.5.1). Catalysed by succinate dehydrogenase flavoprotein subunit: sdhA (LNM86_11355); succinate dehydrogenase iron-sulfur subunit: LNM86_11350; succinate dehydrogenase cytochrome b subunit: sdhC (LNM86_11365); succinate dehydrogenase membrane anchor subunit: sdhD (LNM86_11360).
  Pyruvate => (S)-2-Acetolactate. (S)-2-Acetolactate + CO2 <=> 2 Pyruvate (R00226, EC 2.2.1.6). Catalysed by acetolactate synthase I/II/III large subunit: LNM86_08365.
